D-ribose 5-phosphate biosynthesis in Methanocaldococcus bathoardescens

Class: Carbohydrate biosynthesis. Proteins placed by automatic annotation (unreviewed entries).

Member: 5,6,7,8-tetrahydromethanopterin hydro-lyase (EC 4.2.1.147); 3-hexulose-6-phosphate synthase (EC 4.1.2.43). Genes: fae-hps (JH146_0570, A0A076LIT1)
  5,6,7,8-tetrahydromethanopterin + formaldehyde = 5,10-methylenetetrahydromethanopterin + H2O [RHEA:24678]
  D-ribulose 5-phosphate + formaldehyde = D-arabino-hex-3-ulose 6-phosphate [RHEA:25201]
